Slc41a3
Organism: Rattus norvegicus (translated from human by orthology)
Evidence: text mining, prediction, high-throughput screens or automatic expansion of pathway diagrams; not curated as such by hand
Identifier: Q3SWT5
Protein name: Solute carrier family 41 member 3

Text-mined or predicted regulation:
- Mapk8 acts on Slc41a3 [NetworKIN; PMID 17570479]
- Transcription factors without a cited paper, each regulates transcription of Slc41a3: A0A8I5ZMQ8, E2f4, Foxa1, Gata2, Gata3, Hnf4a, Runx1, Tfap2c [PAZAR, DoRothEA confidence D]; Clock, Sox9 [ReMap, DoRothEA confidence D]